One subsystem of EMBL GEMs Caryophanon latum DSM 14151, a genome-scale metabolic model of Caryophanon latum DSM 14151: 4 reactions and 3 genes.
The model file names no subsystems; reactions are grouped by the subsystem or pathway that their identifiers have in BiGG, VMH, KEGG or MetaCyc, so a group may be only a fragment of its pathway.

reaction | equation | compartment | EC | gene rule | PMID
Adenosine 5'-phosphosulfate reductase; | Adenosine 5'-phosphosulfate + Reduced thioredoxin → AMP + 2 H+ + Sulfite + Oxidized thioredoxin | cytosol | 1.8.4.10 | WP_066462096.1 | -
Thiosulfate Reductase | 2 Reduced glutathione + Thiosulfate ⇌ Oxidized glutathione + Hydrogen sulfide + Sulfite | cytosol | 2.8.1.3 | - | -
FMNH2 dependent monooxygenase | Reduced FMN + O2 + Taurine → Aminoacetaldehyde + FMN + H+ + H2O + Sulfite | cytosol | - | WP_066461309.1 | -
Aminoacetaldehyde oxidation | Aminoacetaldehyde + H2O + NAD+ → Glycine + 2 H+ + NADH | cytosol | - | WP_066462857.1 | -

Genes: WP_066462857.1, WP_066462096.1, WP_066461309.1

Subsystem: Sulfur metabolism